# Purine metabolism - Leishmania panamensis
KEGG pathway lpan00230
Organism: Leishmania panamensis (Eukaryotes > Protists > Euglenozoa > Kinetoplasts)
Projected from a reference pathway through KEGG orthologs, so not all of it need apply to this organism.
Only part of this genome's gene assignments is listed here.
Class: Metabolism > Nucleotide metabolism

## Adenine ribonucleotide biosynthesis, IMP => ADP,ATP (module M00049, complete in this genome)
Step 1: IMP => N6-(1,2-Dicarboxyethyl)-AMP. GTP + IMP + L-Aspartate <=> GDP + Orthophosphate + N6-(1,2-Dicarboxyethyl)-AMP (R01135, EC 6.3.4.4). Catalysed by adenylosuccinate synthase: LPMP_131070.
Step 2: N6-(1,2-Dicarboxyethyl)-AMP => AMP. N6-(1,2-Dicarboxyethyl)-AMP <=> Fumarate + AMP (R01083, EC 4.3.2.2). Catalysed by adenylosuccinate lyase: ASL (LPMP_040410).
Step 3: AMP <=> ADP. ATP + AMP <=> 2 ADP (R00127, EC 2.7.4.3). Catalysed by adenylate kinase: LPMP_252470.
Step 4: ADP <=> ATP. ATP + NDP <=> ADP + Nucleoside triphosphate (R00331, EC 2.7.4.6). Catalysed by nucleoside-diphosphate kinase: LPMP_323100, LPMP_323110, LPMP_343740.

## Deoxyribonucleotide biosynthesis, ADP/GDP/CDP/UDP => dATP/dGTP/dCTP/dUTP (module M00053, complete in this genome)
Step 1: ADP => dADP. dADP + Thioredoxin disulfide + H2O <=> Thioredoxin + ADP (R02017, EC 1.17.4.1). Catalysed by ribonucleoside-diphosphate reductase subunit M1: LPMP_280950; ribonucleoside-diphosphate reductase subunit M2: LPMP_221170, LPMP_272050.
Step 2: dADP <=> dATP. ATP + dADP <=> ADP + dATP (R01137, EC 2.7.4.6). Catalysed by nucleoside-diphosphate kinase: LPMP_323100, LPMP_323110, LPMP_343740.
Step 3: New starting compound: GDP => dGDP. dGDP + Thioredoxin disulfide + H2O <=> GDP + Thioredoxin (R02019, EC 1.17.4.1). Catalysed by ribonucleoside-diphosphate reductase subunit M1: LPMP_280950; ribonucleoside-diphosphate reductase subunit M2: LPMP_221170, LPMP_272050.
Step 4: dGDP <=> dGTP. ATP + dGDP <=> ADP + dGTP (R01857, EC 2.7.4.6). Catalysed by nucleoside-diphosphate kinase: LPMP_323100, LPMP_323110, LPMP_343740.
Step 5: New starting compound: CDP => dCDP. dCDP + Thioredoxin disulfide + H2O <=> Thioredoxin + CDP (R02024, EC 1.17.4.1). Catalysed by ribonucleoside-diphosphate reductase subunit M1: LPMP_280950; ribonucleoside-diphosphate reductase subunit M2: LPMP_221170, LPMP_272050.
Step 6: dCDP => dCTP. ATP + dCDP <=> ADP + dCTP (R02326, EC 2.7.4.6). Catalysed by nucleoside-diphosphate kinase: LPMP_323100, LPMP_323110, LPMP_343740.
Step 7: New starting compound: UDP => dUDP. dUDP + Thioredoxin disulfide + H2O <=> Thioredoxin + UDP (R02018, EC 1.17.4.1). Catalysed by ribonucleoside-diphosphate reductase subunit M1: LPMP_280950; ribonucleoside-diphosphate reductase subunit M2: LPMP_221170, LPMP_272050.
Step 8: dUDP => dUTP. ATP + dUDP <=> ADP + dUTP (R02331, EC 2.7.4.6). Catalysed by nucleoside-diphosphate kinase: LPMP_323100, LPMP_323110, LPMP_343740.

## Guanine ribonucleotide biosynthesis, IMP => GDP,GTP (module M00050, partly present)
Step 1: IMP => Xanthosine 5'-phosphate. Reaction R01130.
Step 2: Xanthosine 5'-phosphate => GMP. Reaction R01230 or R01231.
Step 3: GMP <=> GDP. ATP + GMP <=> ADP + GDP (R00332, EC 2.7.4.8). Catalysed by guanylate kinase: LPMP_352350.
Step 4: GDP <=> GTP. ATP + GDP <=> ADP + GTP (R00330, EC 2.7.4.6). Catalysed by nucleoside-diphosphate kinase: LPMP_323100, LPMP_323110, LPMP_343740.

## Further reactions
  1-(5'-Phosphoribosyl)-5-amino-4-(N-succinocarboxamide)-imidazole <=> 1-(5'-Phosphoribosyl)-5-amino-4-imidazolecarboxamide. 1-(5'-Phosphoribosyl)-5-amino-4-(N-succinocarboxamide)-imidazole <=> Fumarate + 1-(5'-Phosphoribosyl)-5-amino-4-imidazolecarboxamide (R04559, EC 4.3.2.2). Catalysed by adenylosuccinate lyase: ASL.
  AMP => IMP. AMP + H2O <=> IMP + Ammonia (R00181, EC 3.5.4.6). Catalysed by AMP deaminase: LPMP_344650.
  Adenosine => Inosine. Adenosine + H2O <=> Inosine + Ammonia (R01560, EC 3.5.4.4). Catalysed by adenosine deaminase: AAH (LPMP_342010).
  1-(5'-Phosphoribosyl)-5-amino-4-imidazolecarboxamide <=> 5-Amino-4-imidazolecarboxyamide. 1-(5'-Phosphoribosyl)-5-amino-4-imidazolecarboxamide + Diphosphate <=> 5-Amino-4-imidazolecarboxyamide + 5-Phospho-alpha-D-ribose 1-diphosphate (R04378, EC 2.4.2.7). Catalysed by adenine phosphoribosyltransferase: APRT (LPMP_260140).
  Hypoxanthine => IMP. IMP + Diphosphate <=> Hypoxanthine + 5-Phospho-alpha-D-ribose 1-diphosphate (R01132, EC 2.4.2.8). Catalysed by hypoxanthine phosphoribosyltransferase: HGPRT (LPMP_210960).
  dAMP <=> dADP. ATP + dAMP <=> ADP + dADP (R01547, EC 2.7.4.3). Catalysed by adenylate kinase: LPMP_252470.
  dAMP <=> Deoxyadenosine. dAMP + H2O <=> Deoxyadenosine + Orthophosphate (R02088, EC 3.1.3.89). Catalysed by 5'-deoxynucleotidase: LPMP_343990.
  Deoxyadenosine => Deoxyinosine. Deoxyadenosine + H2O <=> Deoxyinosine + Ammonia (R02556, EC 3.5.4.4). Catalysed by adenosine deaminase: AAH.
  AMP <=> Adenine. AMP + Diphosphate <=> Adenine + 5-Phospho-alpha-D-ribose 1-diphosphate (R00190, EC 2.4.2.7). Catalysed by adenine phosphoribosyltransferase: APRT.
  Inosine => Hypoxanthine. Inosine + H2O <=> Hypoxanthine + D-Ribose (R01770, EC 3.2.2.1, 3.2.2.2). Catalysed by purine nucleosidase: LPMP_292810; inosine/uridine nucleosidase: NH (LPMP_181530).
  Adenosine <=> AMP. ATP + Adenosine <=> ADP + AMP (R00185, EC 2.7.1.20). Catalysed by adenosine kinase: LPMP_203310, LPMP_300940.
  Adenosine => Adenine. Adenosine + H2O <=> Adenine + D-Ribose (R01245, EC 3.2.2.1). Catalysed by purine nucleosidase: LPMP_292810.
  Xanthine => Xanthosine 5'-phosphate. Xanthosine 5'-phosphate + Diphosphate <=> Xanthine + 5-Phospho-alpha-D-ribose 1-diphosphate (R02142, EC 2.4.2.8). Catalysed by hypoxanthine phosphoribosyltransferase: HGPRT.
  Xanthosine => Xanthine. Xanthosine + H2O <=> Xanthine + D-Ribose (R02143, EC 3.2.2.1). Catalysed by purine nucleosidase: LPMP_292810.
  ATP => 3',5'-Cyclic AMP. ATP <=> 3',5'-Cyclic AMP + Diphosphate (R00089, EC 4.6.1.1). Catalysed by adenylate cyclase: LPMP_170090, LPMP_170110.
  3',5'-Cyclic AMP => AMP. 3',5'-Cyclic AMP + H2O <=> AMP (R00191, EC 3.1.4.17, 3.1.4.53). Catalysed by 3',5'-cyclic-nucleotide phosphodiesterase: PDEA (LPMP_181090); cAMP-specific phosphodiesterase: LPMP_151440.
  Guanosine => Guanine. Guanosine + H2O <=> Guanine + D-Ribose (R01677, EC 3.2.2.1). Catalysed by purine nucleosidase: LPMP_292810.
  Guanine => GMP. GMP + Diphosphate <=> Guanine + 5-Phospho-alpha-D-ribose 1-diphosphate (R01229, EC 2.4.2.8). Catalysed by hypoxanthine phosphoribosyltransferase: HGPRT.
  GDP => GMP. GDP + H2O <=> GMP + Orthophosphate (R00328, EC 3.6.1.6). Catalysed by ectonucleoside triphosphate diphosphohydrolase 5/6: LPMP_150030.
  dGMP <=> Deoxyguanosine. dGMP + H2O <=> Deoxyguanosine + Orthophosphate (R01968, EC 3.1.3.89). Catalysed by 5'-deoxynucleotidase: LPMP_343990.
  dGMP <=> dGDP. ATP + dGMP <=> ADP + dGDP (R02090, EC 2.7.4.8). Catalysed by guanylate kinase: LPMP_352350.
  N6-Succino-2-amino-2'-deoxyadenylate => dZMP. N6-Succino-2-amino-2'-deoxyadenylate <=> dZMP + Fumarate (R12851, EC 4.3.2.2). Catalysed by adenylosuccinate lyase: ASL.
  dZMP => dZDP. dZMP + ATP <=> dZDP + ADP (R12852, EC 2.7.4.8). Catalysed by guanylate kinase: LPMP_352350.
  dZDP => dZTP. dZDP + ATP <=> dZTP + ADP (R12853, EC 2.7.4.6). Catalysed by nucleoside-diphosphate kinase: LPMP_323100, LPMP_323110, LPMP_343740.
  Guanosine 3'-diphosphate 5'-triphosphate <=> Guanosine 3',5'-bis(diphosphate). Guanosine 3'-diphosphate 5'-triphosphate + H2O <=> Guanosine 3',5'-bis(diphosphate) + Orthophosphate (R03409, EC 3.6.1.11). Catalysed by exopolyphosphatase: LPMP_010310.
  GTP => 3',5'-Cyclic GMP. GTP <=> 3',5'-Cyclic GMP + Diphosphate (R00434, EC 4.6.1.1). Catalysed by adenylate cyclase: LPMP_170090, LPMP_170110.
  3',5'-Cyclic GMP => GMP. 3',5'-Cyclic GMP + H2O <=> GMP (R01234, EC 3.1.4.17). Catalysed by 3',5'-cyclic-nucleotide phosphodiesterase: PDEA.
  IDP <=> ITP. ATP + IDP <=> ADP + ITP (R00722, EC 2.7.4.6). Catalysed by nucleoside-diphosphate kinase: LPMP_323100, LPMP_323110, LPMP_343740.
  IDP => IMP. IDP + H2O <=> IMP + Orthophosphate (R00961, EC 3.6.1.6). Catalysed by ectonucleoside triphosphate diphosphohydrolase 5/6: LPMP_150030.
  dIDP <=> dITP. ATP + dIDP <=> ADP + dITP (R03530, EC 2.7.4.6). Catalysed by nucleoside-diphosphate kinase: LPMP_323100, LPMP_323110, LPMP_343740.

## Modules complete in this genome
  Adenine ribonucleotide biosynthesis, IMP => ADP,ATP (M00049)
  Deoxyribonucleotide biosynthesis, ADP/GDP/CDP/UDP => dATP/dGTP/dCTP/dUTP (M00053)
